CTP biosynthesis via salvage pathway in Vagococcus elongatus

Class: Pyrimidine metabolism. Proteins placed by automatic annotation (unreviewed entries).

Sub-pathway: CTP from cytidine
Step 1 of 3: uridine/cytidine kinase (EC 2.7.1.48). Genes: udk (CBF29_02475, A0A430B4I4)
  uridine + ATP = UMP + ADP + H(+) [RHEA:16825]
  cytidine + ATP = CMP + ADP + H(+) [RHEA:24674]
